Organism: Oryza sativa ssp. japonica
Source: MapMan bin assignment (PLAZA 5.0)

Genes assigned to this bin (1):
- LOC4338448 (guanine nucleotide-binding protein alpha-1 subunit)

MapMan bin: Multi-process regulation > G-protein-dependent signalling > heterotrimeric G-protein complex > canonical component alpha (GPA)
Identifier: 27.9.2.1
Parent bin: Multi-process regulation > G-protein-dependent signalling > heterotrimeric G-protein complex
